EMBL GEMs Fabibacter misakiensis SK 8: Tyrosine metabolism
Organism: Fabibacter misakiensis SK 8
5 reactions and 4 genes.
The model file names no subsystems; reactions are grouped by the subsystem or pathway that their identifiers have in BiGG, VMH, KEGG or MetaCyc, so a group may be only a fragment of its pathway.

1. 4 Hydroxyphenylpyruvateoxygen oxidoreductase, EC 1.13.11.27
   3-(4-Hydroxyphenyl)pyruvate + O2 -> CO2 + Homogentisate  (cytosol)
   Genes: WP_069833533.1

2. Homogentisateoxygen 1 2 oxidoreductase  decyclizing, EC 1.13.11.5
   O2 + Homogentisate -> H+ + 4 Maleylacetoacetate  (cytosol)
   Genes: WP_069833534.1

3. Maleylacetoacetate isomerase, EC 5.2.1.2
   4 Maleylacetoacetate -> 4 Fumarylacetoacetate  (cytosol)

4. Fumarylacetoacetase, EC 3.7.1.2
   H2O + 4 Fumarylacetoacetate -> Acetoacetate + Fumarate + H+  (cytosol)
   Genes: WP_069833532.1

5. 2-hydroxyhepta-2,4-diene-1,7-dioate isomerase
   2-Hydroxyhepta-2-4-dienedioate <-> 2-Oxohept-3-ene-1,7-dioate  (cytosol)
   Genes: WP_069835784.1